One subsystem of 9685 (GEMsforTrophicLevels), a genome-scale metabolic model of Felis catus: 130 reactions and 129 genes.

- H+ + palmitoyl-CoA + serine → 3-dehydrosphinganine + CO2 + CoA in the cytosol. HMR_0738 (EC 2.3.1.50), encoded by ENSFCAG00000001634 and ENSFCAG00000004693 and ENSFCAG00000014296. PMID 17023427, 9363775, 17331073, 11242114, 10722674, 12704216, 1317856.
- 3-dehydrosphinganine + H+ + NADPH → NADP+ + sphinganine in the cytosol. HMR_0741 (EC 1.1.1.102), encoded by ENSFCAG00000028024. PMID 15328338, 1317856.
- ATP + sphinganine → ADP + H+ + sphinganine-1-phosphate in the cytosol. HMR_0744 (EC 2.7.1.91), encoded by ENSFCAG00000005455 or ENSFCAG00000030886 or ENSFCAG00000038645. PMID 10947957, 10751414, 10802064, 11410609, 2061324.
- H2O + sphinganine-1-phosphate → Pi + sphinganine in the cytosol. HMR_0746 (EC 3.1.3.4), encoded by ENSFCAG00000003568 or ENSFCAG00000008518 or ENSFCAG00000014266 or ENSFCAG00000024319 or ENSFCAG00000026781 or ENSFCAG00000027974. PMID 12411432, 12815058, 7575445.
- sphinganine + acyl-CoA pool → CoA + dihydroceramide pool + H+ in the cytosol. Sphingosine N-Acyltransferase (EC 2.3.1.24), encoded by ENSFCAG00000007543 or ENSFCAG00000009464 or ENSFCAG00000009657 or ENSFCAG00000024070 or ENSFCAG00000042308. PMID 16793762, 16100120, 18165233, 1317856, 9655376.
- dihydroceramide pool + H+ + NADPH + O2 → H2O + NADP+ + phytoceramide pool in the cytosol. HMR_0715 (EC 1.14.-.-), encoded by ENSFCAG00000000202 or ENSFCAG00000025331. PMID 15063729.
- H2O + phytoceramide pool → phytosphingosine + fatty acid pool in the cytosol. HMR_0716 (EC 3.5.1.23), encoded by ENSFCAG00000002540 or ENSFCAG00000015500 or ENSFCAG00000031003 or ENSFCAG00000040566. PMID 11356846.
- ATP + phytosphingosine → ADP + H+ + Phytosphingosine-1-Phosphate in the cytosol. Sphingosine Kinase 1, encoded by ENSFCAG00000005455.
- Phytosphingosine-1-Phosphate → ethanolamine-phosphate + 2-Hydroxyhexadecanal in the cytosol. Sphingosine-1-Phosphate Lyase 1 (Phytosphingosine-1-Phosphate, Cytosol), no gene assigned.
- ethanolamine-phosphate + hexadecanal → sphinganine-1-phosphate in the cytosol. HMR_0748 (EC 4.1.2.27), encoded by ENSFCAG00000001234. PMID 8558101, 11018465, 2061324, 5432798.
- dihydroceramide pool + H2O ⇌ sphinganine + fatty acid pool in the cytosol. Ceramidase (EC 3.5.1.23), encoded by ENSFCAG00000002540 or ENSFCAG00000015500 or ENSFCAG00000031003 or ENSFCAG00000040566. PMID 12133002, 4475632, 5810070.
- dihydroceramide pool + H+ + NADPH + O2 → ceramide pool + 2 H2O + NADP+ in the cytosol. HMR_0754 (EC 1.14.-.-), encoded by ENSFCAG00000000202 or ENSFCAG00000025331. PMID 11937514, 9188692, 16137923, 9312549, 9677340, 8449895, 10880336, 10722759.
- ceramide pool + PC-LD pool → 1,2-diacylglycerol-LD-PC pool + SM pool in the cytosol. HMR_0736 (EC 2.7.8.27), encoded by ENSFCAG00000012289 or ENSFCAG00000015021. PMID 17449912, 14685263, 19233134, 4339164, 4817756, 17982138.
- H2O + SM pool → ceramide pool + H+ + phosphocholine in the cytosol. Sphingomyelin Phosphodiesterase (EC 3.1.4.12), encoded by ENSFCAG00000006358 or ENSFCAG00000023364 or ENSFCAG00000026307 or ENSFCAG00000027196 or ENSFCAG00000033940. PMID 10823942, 12885774, 37279.
- ceramide pool + CoA + H+ → sphingosine + acyl-CoA pool in the cytosol. Sphingosine N-Acyltransferase (EC 2.3.1.24), encoded by ENSFCAG00000007543 or ENSFCAG00000009464 or ENSFCAG00000009657 or ENSFCAG00000024070 or ENSFCAG00000042308. PMID 17713573, 1317856, 9655376.
- ATP + sphingosine → ADP + H+ + sphingosine-1-phosphate in the cytosol. HMR_0773 (EC 2.7.1.91), encoded by ENSFCAG00000005455 or ENSFCAG00000030886 or ENSFCAG00000038645. PMID 10947957, 10751414, 10802064, 11410609, 2061324.
- H2O + sphingosine-1-phosphate → Pi + sphingosine in the cytosol. HMR_0775 (EC 3.1.3.4), encoded by ENSFCAG00000003568 or ENSFCAG00000008518 or ENSFCAG00000014266 or ENSFCAG00000024319 or ENSFCAG00000026781 or ENSFCAG00000027974. PMID 9705349.
- sphingosine-1-phosphate → ethanolamine-phosphate + hexadecenal in the cytosol. HMR_0779 (EC 4.1.2.27), encoded by ENSFCAG00000001234. PMID 18558101, 11018465, 2061324, 5432798.
- H+ + hexadecenal + NADPH → hexadecanal + NADP+ in the cytosol. HMR_0781 (EC 1.3.1.27), no gene assigned.
- ATP + ceramide pool → ADP + ceramide-1P pool + H+ in the cytosol. HMR_0760 (EC 2.7.1.138), encoded by ENSFCAG00000006536. PMID 11956206.
- ceramide-1P pool + H2O → ceramide pool + Pi in the cytosol. Phosphatidate Phosphatase (EC 3.1.3.4), encoded by ENSFCAG00000003568 or ENSFCAG00000004912 or ENSFCAG00000008518 or ENSFCAG00000014266 or ENSFCAG00000024319 or ENSFCAG00000026781 or ENSFCAG00000027035 or ENSFCAG00000027974 or ENSFCAG00000029735 or ENSFCAG00000042026 or ENSFCAG00000043841. PMID 8403799.
- ceramide pool + UDP-glucose → glucosylceramide pool + H+ + UDP in the cytosol. Ceramide Glucosyltransferase (EC 2.4.1.80), encoded by ENSFCAG00000031025. PMID 10856719.
- glucosylceramide pool + H2O → ceramide pool + glucose in the cytosol. HMR_0762 (EC 3.2.1.45), encoded by ENSFCAG00000000900 or ENSFCAG00000012751 or ENSFCAG00000031717. PMID 12133002, 4475632, 5810070.
- ceramide pool [extracellular] ⇌ ceramide pool [cytosol]. Ceramide Diffusion, no gene assigned.
- H2O + SM pool → sphingosylphosphorylcholine + fatty acid pool in the cytosol. HMR_8245, no gene assigned.
- H2O + sphingosylphosphorylcholine → H+ + phosphocholine + sphingosine in the cytosol. HMR_8246 (EC 3.1.4.12), encoded by ENSFCAG00000006358 or ENSFCAG00000023364 or ENSFCAG00000026307 or ENSFCAG00000027196 or ENSFCAG00000033940.
- dihydroceramide pool + NADP+ → ceramide pool + H+ + NADPH in the cytosol. HMR_8219, encoded by ENSFCAG00000000202 or ENSFCAG00000025331.
- dihydroceramide pool + FAD → ceramide pool + FADH2 in the cytosol. HMR_8220, encoded by ENSFCAG00000000202 or ENSFCAG00000025331.
- dihydroceramide pool + H+ + NADH + O2 → ceramide pool + 2 H2O + NAD+ in the cytosol. RE2675, no gene assigned. PMID 10722759, 10880336, 11937514, 8449895.
- dihydroceramide pool + H+ + NADPH + O2 → H2O + NADP+ + Phytoceramide in the cytosol. Sphingolipid C-4 Hydroxylase (Des2), encoded by ENSFCAG00000025331.
- CDP-choline + ceramide pool ⇌ CMP + H+ + SM pool in the endoplasmic reticulum. Ceramide Cholinephosphotransferase (EC 2.7.8.3), no gene assigned. PMID 10856719, 13610834.
- H2O + sphingosine-1-phosphate → Pi + sphingosine in the extracellular. Phosphatidate Phosphatase (EC 3.1.3.4), encoded by ENSFCAG00000014266 or ENSFCAG00000024319 or ENSFCAG00000026781. PMID 9705349.
- glucosylceramide pool + UDP-galactose → H+ + LacCer pool + UDP in the Golgi apparatus. HMR_8147 (EC 2.4.1.-), encoded by ENSFCAG00000043212.
- LacCer pool + UDP-galactose → globotriaosylceramide + H+ + UDP in the Golgi apparatus. HMR_8148 (EC 2.4.1.228), encoded by ENSFCAG00000008576.
- globotriaosylceramide + UDP-galactose → galthcrm heparan sulfate + H+ + UDP in the Golgi apparatus. HMR_8249 (EC 2.4.1.-), encoded by ENSFCAG00000043212.
- galthcrm heparan sulfate + UDP-galactose → galgalthcrm heparan sulfate + H+ + UDP in the Golgi apparatus. HMR_8250 (EC 2.4.1.-), encoded by ENSFCAG00000043212.
- galgalthcrm heparan sulfate + UDP-galactose → galgalgalthcrm heparan sulfate + H+ + UDP in the Golgi apparatus. HMR_8251 (EC 2.4.1.-), encoded by ENSFCAG00000043212.
- LacCer pool + UDP-N-acetyl-D-galactosamine → GA2 + H+ + UDP in the Golgi apparatus. HMR_8165 (EC 2.4.1.92), encoded by ENSFCAG00000002090.
- GA2 + UDP-galactose → GA1 + H+ + UDP in the Golgi apparatus. HMR_8166 (EC 2.4.1.62), encoded by ENSFCAG00000004015 or ENSFCAG00000052529.
- CMP-N-acetylneuraminate + GA1 → CMP + GM1b + H+ in the Golgi apparatus. HMR_8167 (EC 2.4.99.4), encoded by ENSFCAG00000011276 or ENSFCAG00000021902 or ENSFCAG00000030674.
- CMP-N-acetylneuraminate + GM1b → CMP + GD1alpha + H+ in the Golgi apparatus. HMR_8168 (EC 2.4.99.-, 2.4.99.7), encoded by ENSFCAG00000001491 or ENSFCAG00000014089 or ENSFCAG00000024573 or ENSFCAG00000028467.
- CMP-N-acetylneuraminate + GD1alpha → CMP + GT1aalpha + H+ in the Golgi apparatus. HMR_8169 (EC 2.4.99.-), encoded by ENSFCAG00000012068.
- CMP-N-acetylneuraminate + GT1aalpha → CMP + GQ1balpha + H+ in the Golgi apparatus. HMR_8170 (EC 2.4.99.-), encoded by ENSFCAG00000012068.
- CMP-N-acetylneuraminate + GM1b → CMP + GD1c + H+ in the Golgi apparatus. HMR_8171 (EC 2.4.99.-), encoded by ENSFCAG00000002786. PMID 9199191.
- CMP-N-acetylneuraminate + GA2 → CMP + GM2alpha + H+ in the Golgi apparatus. HMR_8172 (EC 2.4.99.-), encoded by ENSFCAG00000012068.
- GM2alpha + UDP-galactose → GM1alpha + H+ + UDP in the Golgi apparatus. HMR_8173 (EC 2.4.1.-), encoded by ENSFCAG00000043212.
- CMP-N-acetylneuraminate + GM1alpha → CMP + GD1beta + H+ in the Golgi apparatus. HMR_8174 (EC 2.4.99.-), encoded by ENSFCAG00000012068.
- CMP-N-acetylneuraminate + LacCer pool → CMP + GM3 + H+ in the Golgi apparatus. HMR_8184 (EC 2.4.99.9), encoded by ENSFCAG00000015447.
- CMP-N-acetylneuraminate + GM3 → CMP + GD3 + H+ in the Golgi apparatus. HMR_8179, encoded by ENSFCAG00000037857.
- CMP-N-acetylneuraminate + GD3 → CMP + GT3 + H+ in the Golgi apparatus. HMR_8180 (EC 2.4.99.-), encoded by ENSFCAG00000002786. PMID 9199191.
- GT3 + UDP-N-acetyl-D-galactosamine → GT2 + H+ + UDP in the Golgi apparatus. HMR_8192 (EC 2.4.1.92), encoded by ENSFCAG00000002090.
- GT2 + UDP-galactose → GT1c + H+ + UDP in the Golgi apparatus. HMR_8187 (EC 2.4.1.62), encoded by ENSFCAG00000004015 or ENSFCAG00000052529.
- CMP-N-acetylneuraminate + GT1c → CMP + GQ1c + H+ in the Golgi apparatus. HMR_8176 (EC 2.4.99.-), encoded by ENSFCAG00000012068.
- CMP-N-acetylneuraminate + GQ1c → CMP + GP1c + H+ in the Golgi apparatus. HMR_8177 (EC 2.4.99.-), encoded by ENSFCAG00000002786. PMID 1606358.
- CMP-N-acetylneuraminate + GQ1c → CMP + GP1calpha + H+ in the Golgi apparatus. HMR_8183 (EC 2.4.99.-), encoded by ENSFCAG00000002786.
- acetyl-CoA + GT3 → 9-O-acetylated-GT3 + CoA in the Golgi apparatus. HMR_8228, encoded by ENSFCAG00000027140.
- GD3 + UDP-N-acetyl-D-galactosamine → GD2 + H+ + UDP in the Golgi apparatus. HMR_8191 (EC 2.4.1.92), encoded by ENSFCAG00000002090.
- GD2 + UDP-galactose → GD1b + H+ + UDP in the Golgi apparatus. HMR_8186 (EC 2.4.1.62), encoded by ENSFCAG00000004015 or ENSFCAG00000052529.
- CMP-N-acetylneuraminate + GD1b → CMP + GT1b + H+ in the Golgi apparatus. HMR_8189 (EC 2.4.99.4), encoded by ENSFCAG00000011276 or ENSFCAG00000021902 or ENSFCAG00000030674.
- CMP-N-acetylneuraminate + GT1b → CMP + GQ1balpha + H+ in the Golgi apparatus. HMR_8178 (EC 2.4.99.-), encoded by ENSFCAG00000001491.
- CMP-N-acetylneuraminate + GT1b → CMP + GQ1b + H+ in the Golgi apparatus. HMR_8181 (EC 2.4.99.-), encoded by ENSFCAG00000002786. PMID 9199191.
- acetyl-CoA + GD3 → 9-O-acetylated-GD3 + CoA in the Golgi apparatus. HMR_8226, encoded by ENSFCAG00000027140.
- GM3 + UDP-N-acetyl-D-galactosamine → GM2 + H+ + UDP in the Golgi apparatus. HMR_8190 (EC 2.4.1.92), encoded by ENSFCAG00000002090.
- GM2 + UDP-galactose → GM1 + H+ + UDP in the Golgi apparatus. HMR_8185 (EC 2.4.1.62), encoded by ENSFCAG00000004015 or ENSFCAG00000052529.
- CMP-N-acetylneuraminate + GM1 → CMP + GD1a + H+ in the Golgi apparatus. HMR_8188 (EC 2.4.99.4), encoded by ENSFCAG00000011276 or ENSFCAG00000021902 or ENSFCAG00000030674.
- CMP-N-acetylneuraminate + GD1a → CMP + GT1aalpha + H+ in the Golgi apparatus. HMR_8175 (EC 2.4.99.-), encoded by ENSFCAG00000001491.
- CMP-N-acetylneuraminate + GD1a → CMP + GT1a + H+ in the Golgi apparatus. HMR_8182 (EC 2.4.99.-), encoded by ENSFCAG00000002786. PMID 9199191.
- globoside + UDP-galactose → galactosylgloboside + H+ + UDP in the Golgi apparatus. HMR_8150 (EC 2.4.1.-), encoded by ENSFCAG00000004673.
- galactosylgloboside + UDP-N-acetylglucosamine → glcnac-gal-globoside + H+ + UDP in the Golgi apparatus. HMR_8151 (EC 2.4.1.-), encoded by ENSFCAG00000043212.
- glcnac-gal-globoside + UDP-galactose → gal-glcnac-gal-globoside + H+ + UDP in the Golgi apparatus. HMR_8152 (EC 2.4.1.-), encoded by ENSFCAG00000043212.
- CMP-N-acetylneuraminate + galactosylgloboside → CMP + H+ + sialyl-galactosylgloboside in the Golgi apparatus. HMR_8155 (EC 2.4.99.4), encoded by ENSFCAG00000011276 or ENSFCAG00000021902 or ENSFCAG00000030674.
- CMP-N-acetylneuraminate + sialyl-galactosylgloboside → CMP + H+ + sialyl(1,3)-sialyl(2,6)-galactosylgloboside in the Golgi apparatus. HMR_8156 (EC 2.4.99.-), encoded by ENSFCAG00000012068.
- CMP-N-acetylneuraminate + sialyl-galactosylgloboside → CMP + H+ + sialyl(2,3)-sialyl(2,6)-galactosylgloboside in the Golgi apparatus. HMR_8159 (EC 2.4.99.-), encoded by ENSFCAG00000012068.
- CMP-N-acetylneuraminate + sialyl-galactosylgloboside → CMP + disialylgalactosylgloboside + H+ in the Golgi apparatus. HMR_8162 (EC 2.4.99.8), encoded by ENSFCAG00000037857.
- galactosylgloboside + GDP-L-fucose → fucosyl-galactosylgloboside + GDP + H+ in the Golgi apparatus. HMR_8221 (EC 2.4.1.69), encoded by ENSFCAG00000041112.
- globoside + N-acetylgalactosamine → beta-GalNAc-globoside + H2O in the Golgi apparatus. HMR_8194 (EC 2.4.1.-), encoded by ENSFCAG00000043212.
- beta-GalNAc-globoside + H+ + UDP → globoside + UDP-N-acetyl-D-galactosamine in the lysosome. HMR_8197, no gene assigned.
- globoside + UDP-N-acetyl-D-galactosamine → alpha-GalNAc-globoside + H+ + UDP in the Golgi apparatus. HMR_8198 (EC 2.4.1.88), encoded by ENSFCAG00000024387.
- alpha-GalNAc-globoside + H+ + UDP → globoside + UDP-N-acetyl-D-galactosamine in the lysosome. HMR_8201 (EC 3.2.1.49), encoded by ENSFCAG00000001451.
- H2O + LacCer pool → galactose + glucosylceramide pool in the lysosome. HMR_0786 (EC 3.2.1.23), encoded by ENSFCAG00000009430 and ENSFCAG00000011248 and ENSFCAG00000028444.
- D-galactosyl-N-acylsphingosine + PAPS → H+ + PAP + sulfatide galactocerebroside in the Golgi apparatus. HMR_8206 (EC 2.8.2.11), encoded by ENSFCAG00000035367.
- H2O + sulfatide galactocerebroside → D-galactosyl-N-acylsphingosine + H+ + sulfate in the lysosome. HMR_8209, encoded by ENSFCAG00000010597.
- D-galactosyl-N-acylsphingosine + H2O → ceramide pool + galactose in the lysosome. HMR_8210 (EC 3.2.1.46), encoded by ENSFCAG00000003064.
- ceramide pool + H2O → sphingosine + fatty acid pool in the lysosome. HMR_8211, encoded by ENSFCAG00000015500.
- digalactosylceramide + PAPS → digalactosylceramidesulfate + H+ + PAP in the Golgi apparatus. HMR_8212 (EC 2.8.2.11), encoded by ENSFCAG00000035367.
- digalactosylceramide + H2O → D-galactosyl-N-acylsphingosine + galactose in the lysosome. HMR_8217 (EC 3.2.1.22), encoded by ENSFCAG00000038099.
- acetyl-CoA + GD3 → 9-O-acetylated-GD3 + CoA in the cytosol. HMR_8224, encoded by ENSFCAG00000027140.
- acetyl-CoA + GT3 → 9-O-acetylated-GT3 + CoA in the cytosol. HMR_8227, encoded by ENSFCAG00000027140.
- H2O + sphinganine-1-phosphate → Pi + sphinganine in the endoplasmic reticulum. HMR_8233 (EC 3.1.3.-), encoded by ENSFCAG00000043873.
- H2O + sphingosine-1-phosphate → Pi + sphingosine in the endoplasmic reticulum. HMR_8235 (EC 3.1.3.-), encoded by ENSFCAG00000043873.
- sphinganine-1-phosphate → ethanolamine-phosphate + hexadecanal in the endoplasmic reticulum. HMR_8237 (EC 4.1.2.27), encoded by ENSFCAG00000001234.
- H2O + sphingosine-1-phosphate → ethanolamine-phosphate + H+ + palmitate in the endoplasmic reticulum. HMR_8238 (EC 4.1.2.27), encoded by ENSFCAG00000001234.
- ceramide pool + UDP-glucose → glucosylceramide pool + H+ + UDP in the endoplasmic reticulum. HMR_8248 (EC 2.4.1.80), encoded by ENSFCAG00000031025.
- glucosylceramide pool + UDP-galactose → H+ + LacCer pool + UDP in the endoplasmic reticulum. HMR 0765 (EC 2.4.1.-), encoded by ENSFCAG00000000554 or ENSFCAG00000001264 or ENSFCAG00000002170 or ENSFCAG00000002182 or ENSFCAG00000002224 or ENSFCAG00000002545 or ENSFCAG00000003297 or ENSFCAG00000003845 or ENSFCAG00000004239 or ENSFCAG00000004574 or ENSFCAG00000004673 or ENSFCAG00000004856 or ENSFCAG00000005440 or ENSFCAG00000005550 or ENSFCAG00000006491 or ENSFCAG00000007580 or ENSFCAG00000008000 or ENSFCAG00000008106 or ENSFCAG00000008535 or ENSFCAG00000008936 or ENSFCAG00000009061 or ENSFCAG00000009515 or ENSFCAG00000010958 or ENSFCAG00000011870 or ENSFCAG00000012111 or ENSFCAG00000012542 or ENSFCAG00000012815 or ENSFCAG00000014442 or ENSFCAG00000015102 or ENSFCAG00000015720 or ENSFCAG00000015761 or ENSFCAG00000018185 or ENSFCAG00000018523 or ENSFCAG00000019056 or ENSFCAG00000022706 or ENSFCAG00000023804 or ENSFCAG00000024195 or ENSFCAG00000024387 or ENSFCAG00000025557 or ENSFCAG00000026293 or ENSFCAG00000027789 or ENSFCAG00000028428 or ENSFCAG00000029438 or ENSFCAG00000029578 or ENSFCAG00000031267 or ENSFCAG00000031666 or ENSFCAG00000038554 or ENSFCAG00000043212 or ENSFCAG00000044182 or ENSFCAG00000046265. PMID 10856719.
- UDP-N-acetyl-D-galactosamine + Galactosyl Glucosyl Ceramide → GA2 + H+ + UDP in the Golgi apparatus. Beta-1, 4 N-Acetylgalactosaminyltransferase (EC 2.4.1.92), encoded by ENSFCAG00000002090. PMID 1601877, 8702839.
- H2O + Ganglioside Gm1 → galactose + GM2 in the lysosome. Beta-Galactosidase, Lysosomal, encoded by ENSFCAG00000001893 or ENSFCAG00000012881 or ENSFCAG00000013017 or ENSFCAG00000013052 or ENSFCAG00000024446 or ENSFCAG00000028444 or ENSFCAG00000044226.
- GM2 + H2O → GM3 + N-acetylgalactosamine in the lysosome. Hexosaminidase A, Lysosomal, encoded by ENSFCAG00000012881 and ENSFCAG00000018403 and ENSFCAG00000022167.
- GM3 + H2O → N-acetylneuraminate + Galactosyl Glucosyl Ceramide in the lysosome. Sialidase, Lysosomal (Neu1), encoded by (ENSFCAG00000001893 or ENSFCAG00000044226) and ENSFCAG00000013017 and ENSFCAG00000024446 and ENSFCAG00000028444.
- H2O + GA1 → galactose + GA2 in the lysosome. Beta-Galactosidase, Lysosomal, encoded by ENSFCAG00000001893 or ENSFCAG00000012881 or ENSFCAG00000013017 or ENSFCAG00000013052 or ENSFCAG00000024446 or ENSFCAG00000028444 or ENSFCAG00000044226.
- H2O + GA2 → N-acetylgalactosamine + Galactosyl Glucosyl Ceramide in the lysosome. Hexosaminidase A;Lysosomal Or Hexosaminidase B;Lysosomal, encoded by (ENSFCAG00000012881 and ENSFCAG00000018403 and ENSFCAG00000022167) or (ENSFCAG00000012881 and ENSFCAG00000018403).
- H2O + GD1b → galactose + GD2 in the lysosome. Beta-Galactosidase, Lysosomal, encoded by ENSFCAG00000028444.
- H2O + GD2 → N-acetylgalactosamine + GD3 in the lysosome. Hexosaminidase A, Lysosomal, encoded by ENSFCAG00000018403 and ENSFCAG00000022167.
- H2O + GM1alpha → galactose + GM2alpha in the lysosome. Beta-Galactosidase Lysosomal, encoded by ENSFCAG00000028444.
- globotriaosylceramide + H2O → galactose + Galactosyl Glucosyl Ceramide in the lysosome. Alpha-Galactosidase, Lysosomal, encoded by ENSFCAG00000013052 and ENSFCAG00000038099.
- GD1a + H2O → N-acetylneuraminate + Ganglioside Gm1 in the cytosol. Sialidase, Cytosol (Neu2), encoded by ENSFCAG00000038619.
- H2O + Ganglioside Gm1 → GA1 + N-acetylneuraminate in the cytosol. Sialidase, Cytosol (Neu2), encoded by ENSFCAG00000038619.
- GD1b + H2O → N-acetylneuraminate + Ganglioside Gm1 in the cytosol. Sialidase, Cytosol (Neu2), encoded by ENSFCAG00000038619.
- GD1c + H2O → N-acetylneuraminate + GM1b in the extracellular. Sialidase, Plasma Membrane (Neu3), no gene assigned.
- H2O + GM1b → N-acetylneuraminate + GA1 in the extracellular. Sialidase, Plasma Membrane (Neu3), encoded by ENSFCAG00000033977.
- H2O + GD1a → N-acetylneuraminate + Ganglioside Gm1 in the extracellular. Sialidase, Plasma Membrane (Neu3), encoded by ENSFCAG00000033977.
- GQ1b + H2O → N-acetylneuraminate + GT1b in the extracellular. Sialidase, Plasma Membrane (Neu3), encoded by ENSFCAG00000033977.
- H2O + GT1b → N-acetylneuraminate + GD1b in the extracellular. Sialidase, Plasma Membrane (Neu3), encoded by ENSFCAG00000033977.
- H2O + GD1b → N-acetylneuraminate + Ganglioside Gm1 in the extracellular. Sialidase, Plasma Membrane (Neu3), encoded by ENSFCAG00000033977.
- H2O + GD2 → GM2 + N-acetylneuraminate in the extracellular. Sialidase, Plasma Membrane (Neu3), encoded by ENSFCAG00000033977.
- H2O + GM2 → N-acetylgalactosamine + GM3 in the extracellular. Hexosaminidase A, Plasma Membrane, encoded by ENSFCAG00000012881 and ENSFCAG00000018403 and ENSFCAG00000022167.
- H2O + GM3 → N-acetylneuraminate + Galactosyl Glucosyl Ceramide in the extracellular. Sialidase, Plasma Membrane (Neu3), encoded by ENSFCAG00000033977.
- H2O + Galactosyl Glucosyl Ceramide → galactose + glucosylceramide pool in the extracellular. Beta-Galactosidase, Plasma Membrane, encoded by ENSFCAG00000028444.
- galactose + glucosylceramide pool → H2O + LacCer pool in the extracellular. HMR_0766 (EC 3.2.1.23), encoded by ENSFCAG00000009430 or ENSFCAG00000011248 or ENSFCAG00000028444. PMID 12133002, 4475632, 5810070.
- glucosylceramide pool + H2O → glucose + ceramide pool in the extracellular. Beta-Glucosidase, Plasma Membrane (Gba2), encoded by ENSFCAG00000012751.
- PC-LD pool + ceramide pool → SM pool + 1,2-diacylglycerol-LD-PC pool in the extracellular. Sphingomyelin Synthase 2, encoded by ENSFCAG00000012289.
- GM3 + CMP-N-acetylneuraminate → CMP + H+ + GD3 in the extracellular. Alpha-N-Acetylneuraminate Alpha-2, 8-Sialyltransferase, encoded by ENSFCAG00000021920.
- H2O + GD3 → N-acetylneuraminate + GM3 in the extracellular. Sialidase, Plasma Membrane (Neu3), encoded by ENSFCAG00000033977.
- H2O + GD1a → N-acetylneuraminate + Ganglioside Gm1 in the nucleus. Sialidase, Nucleus (Neu3 Or Neu1), encoded by ENSFCAG00000024446 or ENSFCAG00000033977.
- ATP + sphingosine → ADP + H+ + sphingosine-1-phosphate in the nucleus. Sphingosine Kinase 2, encoded by ENSFCAG00000038645.
- ATP + sphinganine → ADP + H+ + sphinganine-1-phosphate in the nucleus. Sphingosine Kinase 2, encoded by ENSFCAG00000038645.
- ceramide pool + CoA + H+ → sphingosine + acyl-CoA pool in the Golgi apparatus. HMR_0733 (EC 3.5.1.23), encoded by ENSFCAG00000002540 or ENSFCAG00000015500 or ENSFCAG00000040566. PMID 16940153.
- ceramide pool + PC-LD pool → SM pool + 1,2-diacylglycerol-LD-PC pool in the Golgi apparatus. HMR_0735 (EC 2.7.8.27), encoded by ENSFCAG00000012289 or ENSFCAG00000015021. PMID 17449912, 14976195, 14685263, 4339164, 4817756.
- H2O + SM pool → ceramide pool + H+ + phosphocholine in the Golgi apparatus. HMR_8242 (EC 3.1.4.12), encoded by ENSFCAG00000023364.
- ceramide pool + PC-LD pool → SM pool + 1,2-diacylglycerol-LD-PC pool in the nucleus. Sphingomyelin Synthase, no gene assigned.
- H2O + SM pool → H+ + ceramide pool + phosphocholine in the nucleus. Neutral Sphingomyelinase, encoded by ENSFCAG00000023364.

Subsystem: Sphingolipid metabolism